Fatty acid degradation - Shewanella sp. FDAARGOS_354
KEGG pathway shf00071
Organism: Shewanella sp. FDAARGOS_354 (Prokaryotes > Bacteria > other Gammaproteobacteria > Shewanella)
Genes are placed on KEGG's reference pathway by orthology. The organism may not use every step.
Class: Metabolism > Lipid metabolism

## beta-Oxidation (module M00087, complete in this genome)
1) Palmitoyl-CoA => trans-Hexadec-2-enoyl-CoA. Palmitoyl-CoA + FAD <=> trans-Hexadec-2-enoyl-CoA + FADH2 (R01279, EC 1.3.99.-). Catalysed by acyl-CoA dehydrogenase: fadE (CEQ32_04080), CEQ32_05275.
2) trans-Hexadec-2-enoyl-CoA <=> (S)-3-Hydroxyhexadecanoyl-CoA. (S)-3-Hydroxyhexadecanoyl-CoA <=> trans-Hexadec-2-enoyl-CoA + H2O (R04738, EC 4.2.1.17). Catalysed by 3-hydroxyacyl-CoA dehydrogenase / enoyl-CoA hydratase / 3-hydroxybutyryl-CoA epimerase: fadJ (CEQ32_01395); 3-hydroxyacyl-CoA dehydrogenase / enoyl-CoA hydratase / 3-hydroxybutyryl-CoA epimerase / enoyl-CoA isomerase: fadB (CEQ32_16330).
3) (S)-3-Hydroxyhexadecanoyl-CoA <=> 3-Oxopalmitoyl-CoA. (S)-3-Hydroxyhexadecanoyl-CoA + NAD+ <=> 3-Oxopalmitoyl-CoA + NADH + H+ (R04737, EC 1.1.1.35). Catalysed by 3-hydroxyacyl-CoA dehydrogenase / enoyl-CoA hydratase / 3-hydroxybutyryl-CoA epimerase: fadJ; 3-hydroxyacyl-CoA dehydrogenase / enoyl-CoA hydratase / 3-hydroxybutyryl-CoA epimerase / enoyl-CoA isomerase: fadB.
4) 3-Oxopalmitoyl-CoA <=> Tetradecanoyl-CoA + Acetyl-CoA. Tetradecanoyl-CoA + Acetyl-CoA <=> CoA + 3-Oxopalmitoyl-CoA (R03991, EC 2.3.1.16). Catalysed by acetyl-CoA acyltransferase: fadI (CEQ32_01390), CEQ32_16325.
5) Tetradecanoyl-CoA => trans-Tetradec-2-enoyl-CoA. Tetradecanoyl-CoA + FAD <=> trans-Tetradec-2-enoyl-CoA + FADH2 (R03990, EC 1.3.99.-). Catalysed by acyl-CoA dehydrogenase: fadE, CEQ32_05275.
6) trans-Tetradec-2-enoyl-CoA <=> (S)-3-Hydroxytetradecanoyl-CoA. (S)-3-Hydroxytetradecanoyl-CoA <=> trans-Tetradec-2-enoyl-CoA + H2O (R04740, EC 4.2.1.17). Catalysed by 3-hydroxyacyl-CoA dehydrogenase / enoyl-CoA hydratase / 3-hydroxybutyryl-CoA epimerase: fadJ; 3-hydroxyacyl-CoA dehydrogenase / enoyl-CoA hydratase / 3-hydroxybutyryl-CoA epimerase / enoyl-CoA isomerase: fadB.
7) (S)-3-Hydroxytetradecanoyl-CoA <=> 3-Oxotetradecanoyl-CoA. (S)-3-Hydroxytetradecanoyl-CoA + NAD+ <=> 3-Oxotetradecanoyl-CoA + NADH (R04739, EC 1.1.1.35). Catalysed by 3-hydroxyacyl-CoA dehydrogenase / enoyl-CoA hydratase / 3-hydroxybutyryl-CoA epimerase: fadJ; 3-hydroxyacyl-CoA dehydrogenase / enoyl-CoA hydratase / 3-hydroxybutyryl-CoA epimerase / enoyl-CoA isomerase: fadB.
8) 3-Oxotetradecanoyl-CoA <=> Lauroyl-CoA + Acetyl-CoA. Lauroyl-CoA + Acetyl-CoA <=> CoA + 3-Oxotetradecanoyl-CoA (R03858, EC 2.3.1.16). Catalysed by acetyl-CoA acyltransferase: fadI, CEQ32_16325.
9) Lauroyl-CoA => 2-trans-Dodecenoyl-CoA. Lauroyl-CoA + FAD <=> 2-trans-Dodecenoyl-CoA + FADH2 (R03857, EC 1.3.99.-). Catalysed by acyl-CoA dehydrogenase: fadE, CEQ32_05275.
10) 2-trans-Dodecenoyl-CoA <=> (S)-3-Hydroxydodecanoyl-CoA. (S)-3-Hydroxydodecanoyl-CoA <=> 2-trans-Dodecenoyl-CoA + H2O (R04170, EC 4.2.1.17). Catalysed by 3-hydroxyacyl-CoA dehydrogenase / enoyl-CoA hydratase / 3-hydroxybutyryl-CoA epimerase: fadJ; 3-hydroxyacyl-CoA dehydrogenase / enoyl-CoA hydratase / 3-hydroxybutyryl-CoA epimerase / enoyl-CoA isomerase: fadB.
11) (S)-3-Hydroxydodecanoyl-CoA <=> 3-Oxododecanoyl-CoA. (S)-3-Hydroxydodecanoyl-CoA + NAD+ <=> 3-Oxododecanoyl-CoA + NADH + H+ (R04741, EC 1.1.1.35). Catalysed by 3-hydroxyacyl-CoA dehydrogenase / enoyl-CoA hydratase / 3-hydroxybutyryl-CoA epimerase: fadJ; 3-hydroxyacyl-CoA dehydrogenase / enoyl-CoA hydratase / 3-hydroxybutyryl-CoA epimerase / enoyl-CoA isomerase: fadB.
12) 3-Oxododecanoyl-CoA <=> Decanoyl-CoA + Acetyl-CoA. Decanoyl-CoA + Acetyl-CoA <=> CoA + 3-Oxododecanoyl-CoA (R04742, EC 2.3.1.16). Catalysed by acetyl-CoA acyltransferase: fadI, CEQ32_16325.
13) Decanoyl-CoA => trans-Dec-2-enoyl-CoA. Decanoyl-CoA + FAD <=> trans-Dec-2-enoyl-CoA + FADH2 (R04754, EC 1.3.99.-). Catalysed by acyl-CoA dehydrogenase: fadE, CEQ32_05275.
14) trans-Dec-2-enoyl-CoA <=> (S)-Hydroxydecanoyl-CoA. (S)-Hydroxydecanoyl-CoA <=> trans-Dec-2-enoyl-CoA + H2O (R04744, EC 4.2.1.17). Catalysed by 3-hydroxyacyl-CoA dehydrogenase / enoyl-CoA hydratase / 3-hydroxybutyryl-CoA epimerase: fadJ; 3-hydroxyacyl-CoA dehydrogenase / enoyl-CoA hydratase / 3-hydroxybutyryl-CoA epimerase / enoyl-CoA isomerase: fadB.
15) (S)-Hydroxydecanoyl-CoA <=> 3-Oxodecanoyl-CoA. Reaction R04743. No gene is listed for this step.
16) 3-Oxodecanoyl-CoA <=> Octanoyl-CoA + Acetyl-CoA. Octanoyl-CoA + Acetyl-CoA <=> CoA + 3-Oxodecanoyl-CoA (R03778, EC 2.3.1.16). Catalysed by acetyl-CoA acyltransferase: fadI, CEQ32_16325.
17) Octanoyl-CoA => trans-Oct-2-enoyl-CoA. Octanoyl-CoA + FAD <=> trans-Oct-2-enoyl-CoA + FADH2 (R03777, EC 1.3.99.-). Catalysed by acyl-CoA dehydrogenase: fadE, CEQ32_05275.
18) trans-Oct-2-enoyl-CoA <=> (S)-3-Hydroxyoctanoyl-CoA. (S)-3-Hydroxyoctanoyl-CoA <=> trans-Oct-2-enoyl-CoA + H2O (R04746, EC 4.2.1.17). Catalysed by 3-hydroxyacyl-CoA dehydrogenase / enoyl-CoA hydratase / 3-hydroxybutyryl-CoA epimerase: fadJ; 3-hydroxyacyl-CoA dehydrogenase / enoyl-CoA hydratase / 3-hydroxybutyryl-CoA epimerase / enoyl-CoA isomerase: fadB.
19) (S)-3-Hydroxyoctanoyl-CoA <=> 3-Oxooctanoyl-CoA. (S)-3-Hydroxyoctanoyl-CoA + NAD+ <=> 3-Oxooctanoyl-CoA + NADH + H+ (R04745, EC 1.1.1.35). Catalysed by 3-hydroxyacyl-CoA dehydrogenase / enoyl-CoA hydratase / 3-hydroxybutyryl-CoA epimerase: fadJ; 3-hydroxyacyl-CoA dehydrogenase / enoyl-CoA hydratase / 3-hydroxybutyryl-CoA epimerase / enoyl-CoA isomerase: fadB.
20) 3-Oxooctanoyl-CoA <=> Hexanoyl-CoA + Acetyl-CoA. Hexanoyl-CoA + Acetyl-CoA <=> CoA + 3-Oxooctanoyl-CoA (R04747, EC 2.3.1.16). Catalysed by acetyl-CoA acyltransferase: fadI, CEQ32_16325.
21) Hexanoyl-CoA => trans-Hex-2-enoyl-CoA. Hexanoyl-CoA + FAD <=> trans-Hex-2-enoyl-CoA + FADH2 (R04751, EC 1.3.99.-). Catalysed by acyl-CoA dehydrogenase: fadE, CEQ32_05275.
22) trans-Hex-2-enoyl-CoA <=> (S)-Hydroxyhexanoyl-CoA. (S)-Hydroxyhexanoyl-CoA <=> trans-Hex-2-enoyl-CoA + H2O (R04749, EC 4.2.1.17). Catalysed by 3-hydroxyacyl-CoA dehydrogenase / enoyl-CoA hydratase / 3-hydroxybutyryl-CoA epimerase: fadJ; 3-hydroxyacyl-CoA dehydrogenase / enoyl-CoA hydratase / 3-hydroxybutyryl-CoA epimerase / enoyl-CoA isomerase: fadB.
23) (S)-Hydroxyhexanoyl-CoA <=> 3-Oxohexanoyl-CoA. (S)-Hydroxyhexanoyl-CoA + NAD+ <=> 3-Oxohexanoyl-CoA + NADH + H+ (R04748, EC 1.1.1.35). Catalysed by 3-hydroxyacyl-CoA dehydrogenase / enoyl-CoA hydratase / 3-hydroxybutyryl-CoA epimerase: fadJ; 3-hydroxyacyl-CoA dehydrogenase / enoyl-CoA hydratase / 3-hydroxybutyryl-CoA epimerase / enoyl-CoA isomerase: fadB.
24) 3-Oxohexanoyl-CoA <=> Butanoyl-CoA + Acetyl-CoA. Acetyl-CoA + Butanoyl-CoA <=> CoA + 3-Oxohexanoyl-CoA (R01177, EC 2.3.1.16, 2.3.1.9). Catalysed by acetyl-CoA C-acetyltransferase: CEQ32_07820; acetyl-CoA acyltransferase: fadI, CEQ32_16325.
25) Butanoyl-CoA => Crotonoyl-CoA. Butanoyl-CoA + FAD <=> FADH2 + Crotonoyl-CoA (R01175, EC 1.3.99.-). Catalysed by acyl-CoA dehydrogenase: fadE, CEQ32_05275.
26) Crotonoyl-CoA <=> (S)-3-Hydroxybutanoyl-CoA. (S)-3-Hydroxybutanoyl-CoA <=> Crotonoyl-CoA + H2O (R03026, EC 4.2.1.17). Catalysed by 3-hydroxyacyl-CoA dehydrogenase / enoyl-CoA hydratase / 3-hydroxybutyryl-CoA epimerase: fadJ; 3-hydroxyacyl-CoA dehydrogenase / enoyl-CoA hydratase / 3-hydroxybutyryl-CoA epimerase / enoyl-CoA isomerase: fadB.
27) (S)-3-Hydroxybutanoyl-CoA <=> Acetoacetyl-CoA. (S)-3-Hydroxybutanoyl-CoA + NAD+ <=> Acetoacetyl-CoA + NADH + H+ (R01975, EC 1.1.1.35). Catalysed by 3-hydroxyacyl-CoA dehydrogenase / enoyl-CoA hydratase / 3-hydroxybutyryl-CoA epimerase: fadJ; 3-hydroxyacyl-CoA dehydrogenase / enoyl-CoA hydratase / 3-hydroxybutyryl-CoA epimerase / enoyl-CoA isomerase: fadB.
28) Acetoacetyl-CoA <=> Acetyl-CoA. 2 Acetyl-CoA <=> CoA + Acetoacetyl-CoA (R00238, EC 2.3.1.16, 2.3.1.9). Catalysed by acetyl-CoA C-acetyltransferase: CEQ32_07820; acetyl-CoA acyltransferase: fadI, CEQ32_16325.

## Further reactions
- Hexadecanoic acid <=> Palmitoyl-CoA. ATP + Hexadecanoic acid + CoA <=> AMP + Palmitoyl-CoA + Diphosphate (R01280, EC 6.2.1.3). Catalysed by long-chain-fatty-acid---CoA ligase: CEQ32_03880, CEQ32_11175, CEQ32_14245, CEQ32_16650.
- (S)-3-Hydroxybutanoyl-CoA <=> (R)-3-Hydroxybutanoyl-CoA (R03276, EC 5.1.2.3). Catalysed by 3-hydroxyacyl-CoA dehydrogenase / enoyl-CoA hydratase / 3-hydroxybutyryl-CoA epimerase: fadJ; 3-hydroxyacyl-CoA dehydrogenase / enoyl-CoA hydratase / 3-hydroxybutyryl-CoA epimerase / enoyl-CoA isomerase: fadB.
- cis,cis-3,6-Dodecadienoyl-CoA <=> trans,cis-Lauro-2,6-dienoyl-CoA (R04756, EC 5.3.3.8). Catalysed by 3-hydroxyacyl-CoA dehydrogenase / enoyl-CoA hydratase / 3-hydroxybutyryl-CoA epimerase / enoyl-CoA isomerase: fadB.
- Primary alcohol <=> Aldehyde. Primary alcohol + NAD+ <=> Aldehyde + NADH + H+ (R00623, EC 1.1.1.1). Catalysed by S-(hydroxymethyl)glutathione dehydrogenase / alcohol dehydrogenase: CEQ32_03615; acetaldehyde dehydrogenase / alcohol dehydrogenase: CEQ32_06065; alcohol dehydrogenase: CEQ32_08685.

## Compounds on the reference map, across all species
CoA; Acetyl-CoA; Aldehyde; Butanoyl-CoA; Palmitoyl-CoA; Fatty acid; Primary alcohol; Acyl-carrier protein; Hexadecanoic acid; Acetoacetyl-CoA; Reduced rubredoxin; Oxidized rubredoxin; Glutarate; Hexadecanal; Glutaryl-CoA; Long-chain fatty acid; 1-Hexadecanol; Crotonoyl-CoA; (S)-3-Hydroxybutanoyl-CoA; Alkane; Lauroyl-CoA; Octanoyl-CoA; Tetradecanoyl-CoA; L-Palmitoylcarnitine; 2-trans-Dodecenoyl-CoA; omega-Hydroxy fatty acid; (R)-3-Hydroxybutanoyl-CoA; alpha-Hydroxy fatty acid; (S)-3-Hydroxyhexadecanoyl-CoA; 3-Oxopalmitoyl-CoA; (S)-3-Hydroxytetradecanoyl-CoA; 3-Oxotetradecanoyl-CoA; (S)-3-Hydroxydodecanoyl-CoA; 3-Oxododecanoyl-CoA; (S)-Hydroxydecanoyl-CoA; 3-Oxodecanoyl-CoA; (S)-3-Hydroxyoctanoyl-CoA; 3-Oxooctanoyl-CoA; (S)-Hydroxyhexanoyl-CoA; 3-Oxohexanoyl-CoA; Hexanoyl-CoA; trans-Hex-2-enoyl-CoA; trans-Hexadec-2-enoyl-CoA; trans-Tetradec-2-enoyl-CoA; Decanoyl-CoA; trans-Dec-2-enoyl-CoA; trans-Oct-2-enoyl-CoA; trans,cis-Lauro-2,6-dienoyl-CoA; cis,cis-3,6-Dodecadienoyl-CoA; Long-chain acyl-[acyl-carrier protein]

## Modules complete in this genome
- beta-Oxidation, acyl-CoA synthesis (M00086)
- beta-Oxidation (M00087)

## Related pathways
- Citrate cycle (TCA cycle); Fatty acid biosynthesis; Glycerolipid metabolism; Glyoxylate and dicarboxylate metabolism; Butanoate metabolism
